MapMan bin: Redox homeostasis > enzymatic reactive oxygen scavenging > superoxide dismutase activities > copper/zinc superoxide dismutase (CSD)
Species: Acer truncatum
Database: MapMan bin assignment (PLAZA 5.0)
Identifier: 10.2.1.3
Parent bin: Redox homeostasis > enzymatic reactive oxygen scavenging > superoxide dismutase activities

Genes assigned to this bin (4):
- Atru.chr2.627
- Atru.chr3.3507
- Atru.chr3.3514
- Atru.chr9.2566
